Lipoprotein biosynthesis (diacylglyceryl transfer) in Rouxiella aceris

Class: Protein modification. Proteins placed by automatic annotation (unreviewed entries).

Member: phosphatidylglycerol--prolipoprotein diacylglyceryl transferase (EC 2.5.1.145). Genes: lgt (GW590_00350, A0A848MDX0)
  L-cysteinyl-[prolipoprotein] + a 1,2-diacyl-sn-glycero-3-phospho-(1'-sn-glycerol) = an S-1,2-diacyl-sn-glyceryl-L-cysteinyl-[prolipoprotein] + sn-glycerol 1-phosphate + H(+) [RHEA:56712]
